(R)-pantothenate biosynthesis in Trichoderma citrinoviride

Class: Cofactor biosynthesis. Proteins placed by automatic annotation (unreviewed entries).

Sub-pathway: (R)-pantoate from 3-methyl-2-oxobutanoate
Step 1 of 2: 3-methyl-2-oxobutanoate hydroxymethyltransferase (EC 2.1.2.11). Genes: BBK36DRAFT_1123190 (A0A2T4B5H5)
  (6R)-5,10-methylene-5,6,7,8-tetrahydrofolate + 3-methyl-2-oxobutanoate + H2O = 2-dehydropantoate + (6S)-5,6,7,8-tetrahydrofolate [RHEA:11824]

Sub-pathway: (R)-pantothenate from (R)-pantoate and beta-alanine
Step 1 of 1: pantoate--beta-alanine ligase (AMP-forming) (EC 6.3.2.1). Genes: BBK36DRAFT_1135088 (A0A2T4BE53)
  (R)-pantoate + beta-alanine + ATP = (R)-pantothenate + AMP + diphosphate + H(+) [RHEA:10912]
